Organism: Actinidia chinensis
Source: MapMan bin assignment (PLAZA 5.0)

Genes assigned to this bin (1):
- Actinidia35358

MapMan bin: Cell cycle organisation > mitosis and meiosis > meiotic recombination > meiotic crossover > class I interference-sensitive crossover pathway > MSH4-MSH5 Holliday junction stabilizing heterodimer > component MSH5
Identifier: 13.3.5.5.1.2.2
Parent bin: Cell cycle organisation > mitosis and meiosis > meiotic recombination > meiotic crossover > class I interference-sensitive crossover pathway > MSH4-MSH5 Holliday junction stabilizing heterodimer
